One subsystem of KBase model GCF_000186985.1, a genome-scale metabolic model of Mycoplasma haemofelis Ohio2: 3 reactions and 1 gene.
The model file names no subsystems; reactions are grouped by the subsystem or pathway that their identifiers have in BiGG, VMH, KEGG or MetaCyc, so a group may be only a fragment of its pathway.

1. lactate oxidation, EC 1.1.2.3
   L-Lactate + Ubiquinone-8 => Pyruvate + Ubiquinol-8  (cytosol)
   Genes: MHF_RS00350

2. L-Lactate dehydrogenase (menaquinone), EC 1.1.2.3
   L-Lactate + Menaquinone 8 => Pyruvate + Menaquinol 8  (cytosol)
   Genes: MHF_RS00350

3. Nitrate reductase (Menaquinol-8)
   2 H+ [cytosol] + Nitrate [cytosol] + Menaquinol 8 [cytosol] => H2O [cytosol] + 2 H+ [extracellular space] + Nitrite [cytosol] + Menaquinone 8 [cytosol]

Subsystem: Oxidative Phosphorylation